Sphingolipid metabolism - Sulfitobacter pontiacus
KEGG pathway spot00600
Organism: Sulfitobacter pontiacus (Prokaryotes > Bacteria > Alphaproteobacteria > Sulfitobacter)
The steps and any description are KEGG's general ones. This genome's genes are matched to them by orthology.
Only part of this genome's gene assignments is listed here.
Class: Metabolism > Lipid metabolism

## Reactions
- Digalactosylceramide => Galactosylceramide. Digalactosylceramide + H2O <=> Galactosylceramide + D-Galactose (R04019, EC 3.2.1.22). Catalysed by alpha-galactosidase: G6548_05975.
- alpha-D-Galactosyl-(1->4)-beta-D-galactosyl-(1->4)-beta-D-glucosyl-(1<->1)-ceramide => Lactosylceramide. alpha-D-Galactosyl-(1->4)-beta-D-galactosyl-(1->4)-beta-D-glucosyl-(1<->1)-ceramide + H2O <=> D-Galactose + Lactosylceramide (R03618, EC 3.2.1.22). Catalysed by alpha-galactosidase: G6548_05975.
